pterostilbene biosynthesis

Organism: Kalanchoe fedtschenkoi
Source: KfedtschenkoiCyc enzyme list, placed on PMN pathways by enzyme name (computationally predicted pathway/genome database)

Steps:
1. S-adenosyl-L-methionine + trans-resveratrol => 3-methoxy-4',5-dihydroxy-trans-stilbene + S-adenosyl-L-homocysteine + H+ (RXN-11895)
   enzyme: resveratrol O-methyltransferase, encoded by Kaladp0011s0822, Kaladp0011s0820, Kaladp0095s0853
2. S-adenosyl-L-methionine + 3-methoxy-4',5-dihydroxy-trans-stilbene => pterostilbene + S-adenosyl-L-homocysteine + H+ (RXN-11896)
   enzyme: 3-methoxy-4',5-dihydroxy-trans-stilbene methyltransferase, encoded by Kaladp0011s0822, Kaladp0011s0820, Kaladp0095s0853

Genes (3): Kaladp0011s0822, Kaladp0011s0820, Kaladp0095s0853

Identifier: PWY-6665
Pathway class: Stilbene Biosynthesis
Linked pathways: trans-resveratrol -> resveratrol biosynthesis
Expected taxonomic range: Viridiplantae
Expected taxonomic range: Viridiplantae
References: PMID 18799660, 21116625, 21056131, 20807001

Summary (from the reference record of this pathway):
The compound pterostilbene is a stilbene produced by a number of plants as a defense response compound. Its localization varies in different plant species, it is commonly found in leaves and fruits such as Vitis vinifera and blueberries, in the heartwood of sandalwood trees, and in barks of Guibourtia tessmanii [PMID 12150803]. pterostilbene has been subjected to a number of pharmacological studies because of their known medicinal properties in folk medicine. Its chemical structure is very similar to resveratrol, but because of its double methylated nature it carries higher bioavailability [PMID 21116625], and thus has a higher transport rate into cells. Based on animal studies, pterostilbene has been shown to be effective as an antineoplastic [PMID 21056131] antiinflammatory as well as anti-oxidant agent and all these properties are reviewed in this monograph [PMID 20807001]. In this pathway, the methyltransferase enzymes responsible for the formation of pterostilbene from the precursor resveratrol via resveratrol monomethyl ether has been cloned [PMID 18799660].
